Organism: Hafnia alvei FB1. Proteins placed by automatic annotation (unreviewed entries).

Member: phosphogluconate dehydratase (EC 4.2.1.12). Genes: edd (AT03_09830, A0A097R1Q0)
  6-phospho-D-gluconate = 2-dehydro-3-deoxy-6-phospho-D-gluconate + H2O [RHEA:17277]

Pathway: Entner-Doudoroff pathway (carbohydrate metabolism) in Hafnia alvei FB1.
